Organism: Mycobacterium marinum M. Proteins placed by automatic annotation (unreviewed entries).

Sub-pathway: L-valine from pyruvate
Step 1 of 4: acetolactate synthase (EC 2.2.1.6). Genes: ilvB1_1 (MMAR_1508, B2HGH3), ilvB1_2 (MMAR_3281, B2HHK9), ilvX (MMAR_4997, B2HI01), ilvB1 (MMAR_1710, B2HIG5), ilvN (MMAR_1711, B2HIG6), ilvB1_3 (MMAR_2332, B2HQ38), ilvG (MMAR_2697, B2HSW6)
  2 pyruvate + H(+) = (2S)-2-acetolactate + CO2 [RHEA:25249]
Step 2 of 4: ketol-acid reductoisomerase (NADP(+)) (EC 1.1.1.86); ketol-acid reductoisomerase [NAD(P)(+)] (EC 1.1.1.383). Genes: ilvC (MMAR_1712, B2HIG7)
  (2R)-2,3-dihydroxy-3-methylbutanoate + NADP(+) = (2S)-2-acetolactate + NADPH + H(+) [RHEA:22068]
  (2R,3R)-2,3-dihydroxy-3-methylpentanoate + NADP(+) = (S)-2-ethyl-2-hydroxy-3-oxobutanoate + NADPH + H(+) [RHEA:13493]
Step 3 of 4: dihydroxy-acid dehydratase (EC 4.2.1.9). Genes: ilvD (MMAR_0432, B2HMW0)
  (2R,3R)-2,3-dihydroxy-3-methylpentanoate = (S)-3-methyl-2-oxopentanoate + H2O [RHEA:27694]
  (2R)-2,3-dihydroxy-3-methylbutanoate = 3-methyl-2-oxobutanoate + H2O [RHEA:24809]
Step 4 of 4: branched-chain-amino-acid transaminase (EC 2.6.1.42). Genes: ilvE (MMAR_3255, B2HGX9)
  L-valine + 2-oxoglutarate = 3-methyl-2-oxobutanoate + L-glutamate [RHEA:24813]
  L-leucine + 2-oxoglutarate = 4-methyl-2-oxopentanoate + L-glutamate [RHEA:18321]
  L-isoleucine + 2-oxoglutarate = (S)-3-methyl-2-oxopentanoate + L-glutamate [RHEA:24801]

Pathway: L-valine biosynthesis (amino-acid biosynthesis) in Mycobacterium marinum M.
